A KEGG organism pathway
Organism: Ensifer aridi (Prokaryotes > Bacteria > Alphaproteobacteria > Ensifer)
Genes are placed on KEGG's reference pathway by orthology. The organism may not use every step.
Only part of this genome's gene assignments is listed here.

Interactions and regulation (reference wiring, genes placed by orthology):
- ACEP9W_00375 [acrA] group (ACEP9W_00375 [acrA], ACEP9W_02620 [acrA], ACEP9W_13315 [acrA], ACEP9W_22700 [acrA], ACEP9W_25715 [acrA], ACEP9W_26480 [acrA]) binds ACEP9W_00370 [acrB] group (ACEP9W_00370 [acrB], ACEP9W_02625 [acrB], ACEP9W_13320 [acrB], ACEP9W_22705 [acrB], ACEP9W_25710 [acrB], ACEP9W_26485 [acrB]).
- The complex of ACEP9W_00375 [acrA] group + ACEP9W_00370 [acrB] group binds tolC.
- lpxA activates KDO2-lipid A.

Genes:
- lpxA (ACEP9W_06320): UDP-N-acetylglucosamine acyltransferase [K00677; EC 2.3.1.129]
- ACEP9W_00375: efflux RND transporter periplasmic adaptor subunit [K03585]
- ACEP9W_02620: efflux RND transporter periplasmic adaptor subunit [K03585]
- ACEP9W_13315: efflux RND transporter periplasmic adaptor subunit [K03585]
- ACEP9W_22700: efflux RND transporter periplasmic adaptor subunit [K03585]
- ACEP9W_25715: efflux RND transporter periplasmic adaptor subunit [K03585]
- ACEP9W_26480: efflux RND transporter periplasmic adaptor subunit [K03585]
- tolC (ACEP9W_06280): (GenBank) outer membrane channel protein TolC [K12340]
- mprF (ACEP9W_08060): phosphatidylglycerol lysyltransferase [K14205; EC 2.3.2.3]
- ACEP9W_00370: efflux RND transporter permease subunit [K18138]
- ACEP9W_02625: efflux RND transporter permease subunit [K18138]
- ACEP9W_13320: multidrug efflux RND transporter permease subunit [K18138]
- ACEP9W_22705: efflux RND transporter permease subunit [K18138]
- ACEP9W_25710: efflux RND transporter permease subunit [K18138]
- ACEP9W_26485: efflux RND transporter permease subunit [K18138]

Name of this pathway: Cationic antimicrobial peptide (CAMP) resistance - Ensifer aridi
KEGG pathway eaw01503
Class: Human Diseases > Drug resistance: antimicrobial
